Organism: Shewanella woodyi ATCC 51908. Proteins placed by automatic annotation (unreviewed entries).

Member: 3-hydroxyisobutyrate dehydrogenase (EC 1.1.1.31). Genes: Swoo_3197 (B1KMT9)
  3-hydroxy-2-methylpropanoate + NAD(+) = 2-methyl-3-oxopropanoate + NADH + H(+) [RHEA:17681]

Pathway: L-valine degradation (amino-acid degradation) in Shewanella woodyi ATCC 51908.
